Exopolysaccharide biosynthesis - Echinicola marina
KEGG pathway emai00543
Organism: Echinicola marina (Prokaryotes > Bacteria > Bacteroidota > Echinicola)
Genes are placed on KEGG's reference pathway by orthology. The organism may not use every step.
Class: Metabolism > Glycan biosynthesis and metabolism

Genes
  KZP23_02790: putative colanic acid biosynthesis acetyltransferase [K03818; EC 2.3.1.-]
  KZP23_14480: MBOAT family protein [K19294]
  KZP23_14750: MBOAT family protein [K19294]
  KZP23_17775: glycosyltransferase family 2 protein [K11936; EC 2.4.1.-]
  KZP23_01030: serine O-acetyltransferase [K00640; EC 2.3.1.30]
